Glycerol degradation via glycerol kinase pathway in Mycolicibacterium flavescens

Class: Polyol metabolism. Proteins placed by automatic annotation (unreviewed entries).

Sub-pathway: sn-glycerol 3-phosphate from glycerol
Step 1 of 1: glycerol kinase (EC 2.7.1.30). Genes: glpK (BHQ18_19875, A0A1E3RG53)
  glycerol + ATP = sn-glycerol 3-phosphate + ADP + H(+) [RHEA:21644]
